L-histidine degradation into L-glutamate in Pontibacter akesuensis

Class: Amino-acid degradation. Proteins placed by automatic annotation (unreviewed entries).

Sub-pathway: N-formimidoyl-L-glutamate from L-histidine
Step 1 of 3: histidine ammonia-lyase (EC 4.3.1.3). Genes: SAMN04487941_0904 (A0A1I7GC65)
  L-histidine = trans-urocanate + NH4(+) [RHEA:21232]
Step 2 of 3: urocanate hydratase (EC 4.2.1.49). Genes: hutU (SAMN04487941_1205, A0A1I7GR37)
  4-imidazolone-5-propanoate = trans-urocanate + H2O [RHEA:13101]

Sub-pathway: L-glutamate from N-formimidoyl-L-glutamate (hydrolase route)
Step 1 of 1: formimidoylglutamase (EC 3.5.3.8). Genes: hutG (SAMN04487941_1203, A0A1I7GRD2)
  N-formimidoyl-L-glutamate + H2O = formamide + L-glutamate [RHEA:22492]
